Fatty Acid Metabolism in Mycobacterium brumae
Subsystem of EMBL GEMs Mycobacterium brumae, a genome-scale metabolic model of Mycobacterium brumae. It holds 11 reactions and 8 genes.
The model file names no subsystems; reactions are grouped by the subsystem or pathway that their identifiers have in BiGG, VMH, KEGG or MetaCyc, so a group may be only a fragment of its pathway.

1. Palmitoyl CoA desaturase  n C160CoA   n C161CoA, EC 1.14.19.1
   H+ + Nicotinamide adenine dinucleotide phosphate - reduced + O2 + Palmitoyl-CoA (n-C16:0CoA) → 2 H2O + Hexadecenoyl-CoA (n-C16:1CoA) + Nicotinamide adenine dinucleotide phosphate  (cytosol)
   Genes: WP_090590852.1

2. Stearoyl CoA desaturase  n C180CoA   n C181CoA, EC 1.14.19.1
   H+ + Nicotinamide adenine dinucleotide phosphate - reduced + O2 + Stearoyl-CoA (n-C18:0CoA) → 2 H2O + Nicotinamide adenine dinucleotide phosphate + Octadecenoyl-CoA (n-C18:1CoA)  (cytosol)
   Genes: WP_090589242.1 or WP_090590252.1

3. FAO10
   ATP + 9 Coenzyme A + 7 Flavin adenine dinucleotide oxidized + 8 H2O + 8 Nicotinamide adenine dinucleotide + Octadecenoate (n-C18:1) → 9 Acetyl-CoA + AMP + 7 Flavin adenine dinucleotide reduced + 8 H+ + 8 Nicotinamide adenine dinucleotide - reduced + Diphosphate  (cytosol)
   Genes: WP_090585581.1 and WP_090588627.1 and WP_090589055.1 and WP_090589056.1

4. FAO11
   ATP + 8 Coenzyme A + 6 Flavin adenine dinucleotide oxidized + 7 H2O + Hexadecenoate (n-C16:1) + 7 Nicotinamide adenine dinucleotide → 8 Acetyl-CoA + AMP + 6 Flavin adenine dinucleotide reduced + 7 H+ + 7 Nicotinamide adenine dinucleotide - reduced + Diphosphate  (cytosol)
   Genes: WP_090585581.1 and WP_090588627.1 and WP_090589055.1 and WP_090589056.1

5. Fatty acid oxidation (n-C16:0)
   ATP + 8 Coenzyme A + 7 Flavin adenine dinucleotide oxidized + 7 H2O + Hexadecanoate (n-C16:0) + 7 Nicotinamide adenine dinucleotide → 8 Acetyl-CoA + AMP + 7 Flavin adenine dinucleotide reduced + 7 H+ + 7 Nicotinamide adenine dinucleotide - reduced + Diphosphate  (cytosol)
   Genes: WP_090585581.1 and WP_090588627.1 and WP_090589055.1 and WP_090589056.1

6. Fatty acid oxidation (octadecanoate)
   ATP + 9 Coenzyme A + 8 Flavin adenine dinucleotide oxidized + 8 H2O + 8 Nicotinamide adenine dinucleotide + Octadecanoate (n-C18:0) → 9 Acetyl-CoA + AMP + 8 Flavin adenine dinucleotide reduced + 8 H+ + 8 Nicotinamide adenine dinucleotide - reduced + Diphosphate  (cytosol)
   Genes: WP_090585581.1 and WP_090588627.1 and WP_090589055.1 and WP_090589056.1

7. Fatty acid synthase  n C120, EC 2.3.1.85
   Decanoate (n-C10:0) + 3 H+ + Malonyl-CoA + 2 Nicotinamide adenine dinucleotide phosphate - reduced → CO2 + Coenzyme A + Dodecanoate (n-C12:0) + H2O + 2 Nicotinamide adenine dinucleotide phosphate  (cytosol)

8. Fatty acid synthase  n C140, EC 2.3.1.85
   Dodecanoate (n-C12:0) + 3 H+ + Malonyl-CoA + 2 Nicotinamide adenine dinucleotide phosphate - reduced → CO2 + Coenzyme A + H2O + 2 Nicotinamide adenine dinucleotide phosphate + Tetradecanoate (n-C14:0)  (cytosol)

9. Fatty acid oxidation (tetradecanoate)
   ATP + 7 Coenzyme A + 6 Flavin adenine dinucleotide oxidized + 6 H2O + 6 Nicotinamide adenine dinucleotide + Tetradecanoate (n-C14:0) → 7 Acetyl-CoA + AMP + 6 Flavin adenine dinucleotide reduced + 6 H+ + 6 Nicotinamide adenine dinucleotide - reduced + Diphosphate  (cytosol)
   Genes: WP_090585581.1 and WP_090588627.1 and WP_090589055.1 and WP_090589056.1

10. Malonyl-CoA Decarboxylase cytoplasmic, EC 4.1.1.9
   H+ + Malonyl-CoA → Acetyl-CoA + CO2  (cytosol)
   Genes: WP_090586262.1

11. PLCD
   H2O + Phosphatidyl 1D myo inositol → 1,2-Diacyl-sn-glycerol (dihexadecanoyl, n-C16:0) + H+ + 1D-myo-Inositol 1-phosphate  (cytosol)